AMP biosynthesis via de novo pathway in Psychroflexus gondwanensis ACAM 44

Class: Purine metabolism. Proteins placed by automatic annotation (unreviewed entries).

Sub-pathway: AMP from IMP
Step 1 of 2: adenylosuccinate synthase (EC 6.3.4.4). Genes: purA (pgond44_04685, N1WND8)
  IMP + L-aspartate + GTP = N(6)-(1,2-dicarboxyethyl)-AMP + GDP + phosphate + 2 H(+) [RHEA:15753]
Step 2 of 2: adenylosuccinate lyase (EC 4.3.2.2). Genes: pgond44_12442 (N1WWV0)
  (2S)-2-[5-amino-1-(5-phospho-beta-D-ribosyl)imidazole-4-carboxamido]succinate = 5-amino-1-(5-phospho-beta-D-ribosyl)imidazole-4-carboxamide + fumarate [RHEA:23920]
  N(6)-(1,2-dicarboxyethyl)-AMP = fumarate + AMP [RHEA:16853]
